Organism: Rattus norvegicus
Category: Metabolite Pathway / Disease
Propagated by homology from PW000121

Description
Tyrosinemia type 3, one of the three types of tyrosinemia, is a rare disorder with only a few reported cases. Tyrosinemia type 3 results from a defect in the HPD gene which codes for 4-hydroxyphenylpyruvate dioxygenase. 4-Hydroxyphenylpyruvate dioxygenase plays a role in the catabolism of tyrosine by catalyzing the conversion of 4-hydroxyphenylpyruvate to homogentisate. A defect in this enzyme causes tyrosine and phenylalanine to accumulate in the blood resulting in increased excretion of tyrosine in the urine. Tyrosinemia type 3 symptoms include: seizures, mental retardation and intermittent ataxia (occasional loss of balance and coordination).

Reactions and transport
1. L-Phenylalanine + Oxygen + L-erythro-tetrahydrobiopterin => L-Tyrosine + 4a-Hydroxytetrahydrobiopterin; catalysed by Phenylalanine-4-hydroxylase (Pah); EC 1.14.16.1; in Cytoplasm
2. Adenosine triphosphate + tRNA(Tyr) + L-Tyrosine => Adenosine monophosphate + L-Tyrosyl-tRNA(Tyr) + Pyrophosphate; catalysed by Tyrosine--tRNA ligase, cytoplasmic (Yars1); EC 6.1.1.1; in Cytoplasm
3. Water + Oxygen + L-Tyrosine => 4-Hydroxyphenylpyruvic acid + Hydrogen peroxide + Ammonia; catalysed by Amine oxidase [flavin-containing] A (Maoa); EC 1.4.3.2; in Lysosome
4. Oxygen + 4-Hydroxyphenylpyruvic acid => Homogentisic acid + Carbon dioxide; catalysed by 4-hydroxyphenylpyruvate dioxygenase (Hpd); EC 1.13.11.27; in Cytoplasm
5. Oxygen + Homogentisic acid => Maleylacetoacetic acid; catalysed by Homogentisate 1, 2-dioxygenase (Hgd); EC 1.13.11.5; in Cytoplasm
6. Maleylacetoacetic acid => 4-Fumarylacetoacetic acid; catalysed by Maleylacetoacetate isomerase (Gstz1); in Cytoplasm
7. Water + 4-Fumarylacetoacetic acid => Acetoacetic acid + Fumaric acid; catalysed by Fumarylacetoacetase (Fah); EC 3.7.1.2; in Cytoplasm
8. Oxoglutaric acid + L-Tyrosine <=> L-Glutamic acid + 4-Hydroxyphenylpyruvic acid; catalysed by Tyrosine aminotransferase (Tat); EC 2.6.1.5; in Cytoplasm
9. Water + Oxygen + L-Phenylalanine => Phenylpyruvic acid + Hydrogen peroxide + Ammonia; catalysed by Amine oxidase [flavin-containing] A (Maoa); EC 1.4.3.2; in Lysosome
10. L-Phenylalanine + Oxoglutaric acid <=> Phenylpyruvic acid + L-Glutamic acid; catalysed by Aspartate aminotransferase, cytoplasmic (Got1), Tyrosine aminotransferase (Tat); in Cytoplasm
11. L-Phenylalanine + tRNA(Phe) + Adenosine triphosphate => Adenosine monophosphate + L-Phenylalanyl-tRNA(Phe) + Pyrophosphate; catalysed by Phenylalanine--tRNA ligase (Farsa, Farsb); EC 6.1.1.20; in Cytoplasm

Linked pathways
Citric Acid Cycle (SMP0000057) via Acetoacetic acid, Fumaric acid; Tyrosine Metabolism (SMP0000006) via L-Tyrosine; Catecholamine Biosynthesis (SMP0000012) via L-Tyrosine

Proteins
Aspartate aminotransferase, cytoplasmic (Got1, Q6P721); Maleylacetoacetate isomerase (Gstz1, B0BNI1); Homogentisate 1, 2-dioxygenase (Hgd, G3V6C2); Fumarylacetoacetase (Fah, P25093); Amine oxidase [flavin-containing] A (Maoa, Q63817); Tyrosine aminotransferase (Tat, Q5EBB6); Phenylalanine-4-hydroxylase (Pah, P04176); Phenylalanine--tRNA ligase alpha subunit (Farsa, Q505J8); Tyrosine--tRNA ligase, cytoplasmic (Yars1, Q4KM49); 4-hydroxyphenylpyruvate dioxygenase (Hpd, O88655); Phenylalanyl-tRNA synthetase subunit beta (Farsb, Q68FT7)

Metabolites
4-Fumarylacetoacetic acid; 4-Hydroxyphenylpyruvic acid; 4a-Hydroxytetrahydrobiopterin; Acetoacetic acid; Adenosine monophosphate; Adenosine triphosphate; Ammonia; Carbon dioxide; Fumaric acid; Homogentisic acid; Hydrogen peroxide; L-Glutamic acid; L-Phenylalanine; L-Tyrosine; L-erythro-tetrahydrobiopterin; Maleylacetoacetic acid; Oxoglutaric acid; Oxygen; Phenylpyruvic acid; Pyrophosphate; Water

References
PMID 9590008, PMID 3182856, PMID 3053674, PMID 15489334, PMID 1368522, PMID 1526120, PMID 9162023, PMID 2863382, PMID 2562840, PMID 2869038, PMID 7387651, PMID 6098294, PMID 3880707

Pathway: Tyrosinemia Type 3 (TYRO3) (SMP0120731, PW121990)